Streptomycin biosynthesis - Sphingopyxis granuli
KEGG pathway sgi00521
Organism: Sphingopyxis granuli (Prokaryotes > Bacteria > Alphaproteobacteria > Sphingopyxis)
The steps and any description are KEGG's general ones. This genome's genes are matched to them by orthology.
Class: Metabolism > Biosynthesis of other secondary metabolites

Reactions:
1D-myo-Inositol 3-phosphate => myo-Inositol. 1D-myo-Inositol 3-phosphate + H2O <=> myo-Inositol + Orthophosphate (R01187, EC 3.1.3.25). Catalysed by myo-inositol-1(or 4)-monophosphatase: SGRAN_1862, suhB (SGRAN_2166), suhB2 (SGRAN_3313).
D-Glucose => D-Glucose 6-phosphate. ATP + D-Glucose <=> ADP + D-Glucose 6-phosphate (R00299, EC 2.7.1.2). Catalysed by glucokinase: glk (SGRAN_1894).
